UMP biosynthesis via de novo pathway in Paragemmobacter straminiformis

Class: Pyrimidine metabolism. Proteins placed by automatic annotation (unreviewed entries).

Sub-pathway: (S)-dihydroorotate from bicarbonate
Step 1 of 3: carbamoyl-phosphate synthase (glutamine-hydrolyzing) (EC 6.3.5.5); glutaminase (EC 3.5.1.2). Genes: carA (H7F16_19275, A0A842ICB2)
  hydrogencarbonate + L-glutamine + 2 ATP + H2O = carbamoyl phosphate + L-glutamate + 2 ADP + phosphate + 2 H(+) [RHEA:18633]
  L-glutamine + H2O = L-glutamate + NH4(+) [RHEA:15889]
Step 1 of 3: carbamoyl-phosphate synthase (glutamine-hydrolyzing) (EC 6.3.5.5); carbamoyl-phosphate synthase (ammonia) (EC 6.3.4.16). Genes: carB (H7F16_01220, A0A842I3U8)
  hydrogencarbonate + L-glutamine + 2 ATP + H2O = carbamoyl phosphate + L-glutamate + 2 ADP + phosphate + 2 H(+) [RHEA:18633]
  hydrogencarbonate + NH4(+) + 2 ATP = carbamoyl phosphate + 2 ADP + phosphate + 2 H(+) [RHEA:18029]
Step 2 of 3: aspartate carbamoyltransferase (EC 2.1.3.2). Genes: pyrB (H7F16_16125, A0A842IBU3)
  carbamoyl phosphate + L-aspartate = N-carbamoyl-L-aspartate + phosphate + H(+) [RHEA:20013]
Step 3 of 3: dihydroorotase (EC 3.5.2.3). Genes: pyrC (H7F16_07070, A0A842I790)
  (S)-dihydroorotate + H2O = N-carbamoyl-L-aspartate + H(+) [RHEA:24296]

Sub-pathway: orotate from (S)-dihydroorotate (quinone route)
Step 1 of 1: dihydroorotate dehydrogenase (quinone) (EC 1.3.5.2). Genes: H7F16_02035 (A0A842I4D1)
  (S)-dihydroorotate + a quinone = orotate + a quinol [RHEA:30187]

Sub-pathway: UMP from orotate
Step 1 of 2: orotate phosphoribosyltransferase (EC 2.4.2.10). Genes: pyrE (H7F16_07065, A0A842I557)
  orotidine 5'-phosphate + diphosphate = orotate + 5-phospho-alpha-D-ribose 1-diphosphate [RHEA:10380]
Step 2 of 2: orotidine-5'-phosphate decarboxylase (EC 4.1.1.23). Genes: pyrF (H7F16_10600, A0A842IA27)
  orotidine 5'-phosphate + H(+) = UMP + CO2 [RHEA:11596]
